Cadherin signaling - Arabidopsis thaliana (thale cress)
KEGG pathway ath04519
Organism: Arabidopsis thaliana (thale cress) (Eukaryotes > Plants > Eudicots > Mustard family)

## Interactions and regulation (reference wiring, genes placed by orthology)
The complex of BRK1 + GRL + PIR121 activates CRK group (CRK, ARPC4, ARPC3, ARPC1A, ARPC1B, DIS1, ARP2, DIS2, arpc2b, AT5G65274 [ARPC5]).
MKK6 activates ATMPK13 by phosphorylation.
The complex of BRK1 + GRL + PIR121 activates CRK group.

## Genes
ATMPK13 (AT1G07880): Protein kinase superfamily protein [K04371; EC 2.7.11.24]
PS1 (AT1G08700): Presenilin-1 [K04505; EC 3.4.23.-]
SK41 (AT1G09840): shaggy-like protein kinase 41 [K03083; EC 2.7.11.26]
DIS1 (AT1G13180): Actin-like ATPase superfamily protein [K18584]
HAC12 (AT1G16710): histone acetyltransferase of the CBP family 12 [K04498; EC 2.3.1.48]
ROP2 (AT1G20090): RHO-related protein from plants 2 [K04392]
GRF10 (AT1G22300): general regulatory factor 10 [K06630]
GRF12 (AT1G26480): general regulatory factor 12 [K06630]
DIS2 (AT1G30825): Arp2/3 complex, 34 kD subunit p34-Arc [K05758]
GRF11 (AT1G34760): general regulatory factor 11 [K06630]
GF14_PHI (AT1G35160): GF14 protein phi chain [K06630]
HAC4 (AT1G55970): histone acetyltransferase of the CBP family 4 [K04498; EC 2.3.1.48]
SK42 (AT1G57870): shaggy-like kinase 42 [K03083; EC 2.7.11.26]
ARPC3 (AT1G60430): actin-related protein C3 [K05756]
TOPP3 (AT1G64040): type one serine/threonine protein phosphatase 3 [K06269; EC 3.1.3.16]
HAC2 (AT1G67220): histone acetyltransferase of the CBP family 2 [K04498; EC 2.3.1.48]
ARAC5 (AT1G75840): RAC-like GTP binding protein 5 [K04392]
GRF13 (AT1G78220): general regulatory factor 13 [K06630]
GRF2 (AT1G78300): general regulatory factor 2 [K06630]
HAC1 (AT1G79000): histone acetyltransferase of the CBP family 1 [K04498; EC 2.3.1.48]
ARAC1 (AT2G17800): RAC-like 1 [K04392]
BRK1 (AT2G22640): BRICK1 [K05752]
TOPP1 (AT2G29400): type one protein phosphatase 1 [K06269; EC 3.1.3.16]
PS2 (AT2G29900): Presenilin-2 [K04505; EC 3.4.23.-]
ARPC1A (AT2G30910): actin-related protein C1A [K05757]
ARPC1B (AT2G31300): actin-related protein C1B [K05757]
AT2G31440: gamma-secretase subunit APH1-like protein [K06172]
arpc2b (AT2G33385): actin-related protein C2B [K05758]
GRL (AT2G35110): transcription activator [K05750]
TOPP4 (AT2G39840): type one serine/threonine protein phosphatase 4 [K06269; EC 3.1.3.16]
GRF9 (AT2G42590): general regulatory factor 9 [K06630]
ARAC9 (AT2G44690): RAC-like 9 [K04392]
GRF7 (AT3G02520): general regulatory factor 7 [K06630]
TOPP9 (AT3G05580): Calcineurin-like metallo-phosphoesterase superfamily protein [K06269; EC 3.1.3.16]
HAC5 (AT3G12980): histone acetyltransferase of the CBP family 5 [K04498; EC 2.3.1.48]
ARP2 (AT3G27000): actin related protein 2 [K17260]
TOPP5 (AT3G46820): type one serine/threonine protein phosphatase 5 [K06269; EC 3.1.3.16]
ROP10 (AT3G48040): RHO-related protein from plants 10 [K04392]
ROP1 (AT3G51300): RHO-related protein from plants 1 [K04392]
AT3G52640: Zn-dependent exopeptidases superfamily protein [K06171]
CRK (AT4G01710): ARP2/3 complex 16 kDa subunit (p16-Arc) [K05754]
GRF1 (AT4G09000): general regulatory factor 1 [K06630]
TOPP7 (AT4G11240): Calcineurin-like metallo-phosphoesterase superfamily protein [K06269; EC 3.1.3.16]
ARPC4 (AT4G14147): binding protein [K05755]
AT4G19045: Mob1/phocein family protein [K06685]
AT4G19050: NB-ARC domain-containing disease resistance protein [K06685]
ROP9 (AT4G28950): RHO-related protein from plants 9 [K04392]
RAC3 (AT4G35020): RAC-like 3 [K04392]
RAC6 (AT4G35950): RAC-like 6 [K04392]
AT5G09310: gamma-secretase subunit [K06170]
GRF6 (AT5G10450): G-box regulating factor 6 [K06630]
GRF5 (AT5G16050): general regulatory factor 5 [K06630]
PIR121 (AT5G18410): transcription activator [K05749]
AT5G20430: Mob1/phocein family protein [K06685]
AT5G20440: Mob1/phocein family protein [K06685]
TOPP8 (AT5G27840): Calcineurin-like metallo-phosphoesterase superfamily protein [K06269; EC 3.1.3.16]
GRF3 (AT5G38480): general regulatory factor 3 [K06630]
TOPP6 (AT5G43380): type one serine/threonine protein phosphatase 6 [K06269; EC 3.1.3.16]
MOB1-like (AT5G45550): Mob1/phocein family protein [K06685]
RAC2 (AT5G45970): RAC-like 2 [K04392]
MKK6 (AT5G56580): MAP kinase kinase 6 [K04368; EC 2.7.12.2]
TOPP2 (AT5G59160): type one serine/threonine protein phosphatase 2 [K06269; EC 3.1.3.16]
RAC10 (AT5G62880): RAC-like 10 [K04392]
AT5G65274: ARP2/3 complex 16 kDa subunit (p16-Arc) [K05754]
GRF8 (AT5G65430): general regulatory factor 8 [K06630]
